UDP-alpha-D-glucuronate biosynthesis in Sphingobacterium humi

Class: Nucleotide-sugar biosynthesis. Proteins placed by automatic annotation (unreviewed entries).

Sub-pathway: UDP-alpha-D-glucuronate from UDP-alpha-D-glucose
Step 1 of 1: UDP-glucose 6-dehydrogenase (EC 1.1.1.22). Genes: GQF63_16545 (A0A6N8L638)
  UDP-alpha-D-glucose + 2 NAD(+) + H2O = UDP-alpha-D-glucuronate + 2 NADH + 3 H(+) [RHEA:23596]
